A KEGG organism pathway
Organism: Agromyces soli (Prokaryotes > Bacteria > Actinomycetota > Agromyces)
Genes are placed on KEGG's reference pathway by orthology. The organism may not use every step.

## Reaction sequence 1
1) L-Aspartate => 4-Phospho-L-aspartate. ATP + L-Aspartate <=> ADP + 4-Phospho-L-aspartate (R00480, EC 2.7.2.4). Catalysed by aspartate kinase: MTP13_10455.
2) 4-Phospho-L-aspartate => L-Aspartate 4-semialdehyde. L-Aspartate 4-semialdehyde + Orthophosphate + NADP+ <=> 4-Phospho-L-aspartate + NADPH + H+ (R02291, EC 1.2.1.11). Catalysed by aspartate-semialdehyde dehydrogenase: MTP13_10460.
3) L-Aspartate 4-semialdehyde => (2S,4S)-4-Hydroxy-2,3,4,5-tetrahydrodipicolinate. L-Aspartate 4-semialdehyde + Pyruvate <=> (2S,4S)-4-Hydroxy-2,3,4,5-tetrahydrodipicolinate + H2O (R10147, EC 4.3.3.7). Catalysed by 4-hydroxy-tetrahydrodipicolinate synthase: MTP13_08085, dapA (MTP13_15950).
4) (2S,4S)-4-Hydroxy-2,3,4,5-tetrahydrodipicolinate => 2,3,4,5-Tetrahydrodipicolinate. 2,3,4,5-Tetrahydrodipicolinate + NAD+ + H2O <=> (2S,4S)-4-Hydroxy-2,3,4,5-tetrahydrodipicolinate + NADH + H+ (R04198, EC 1.17.1.8). Catalysed by 4-hydroxy-tetrahydrodipicolinate reductase: dapB (MTP13_15990). Alternatively: 2,3,4,5-Tetrahydrodipicolinate + NADP+ + H2O <=> (2S,4S)-4-Hydroxy-2,3,4,5-tetrahydrodipicolinate + NADPH + H+ (R04199, EC 1.17.1.8). Catalysed by 4-hydroxy-tetrahydrodipicolinate reductase: dapB.
5) 2,3,4,5-Tetrahydrodipicolinate => N-Succinyl-2-L-amino-6-oxoheptanedioate. Succinyl-CoA + 2,3,4,5-Tetrahydrodipicolinate + H2O <=> CoA + N-Succinyl-2-L-amino-6-oxoheptanedioate (R04365, EC 2.3.1.117). Catalysed by 2,3,4,5-tetrahydropyridine-2,6-dicarboxylate N-succinyltransferase: dapD (MTP13_11440).
6) N-Succinyl-2-L-amino-6-oxoheptanedioate <=> N-Succinyl-LL-2,6-diaminoheptanedioate. N-Succinyl-LL-2,6-diaminoheptanedioate + 2-Oxoglutarate <=> N-Succinyl-2-L-amino-6-oxoheptanedioate + L-Glutamate (R04475, EC 2.6.1.17). Catalysed by acetylornithine/N-succinyldiaminopimelate aminotransferase: MTP13_15710; N-succinyldiaminopimelate aminotransferase: MTP13_11685.
7) N-Succinyl-LL-2,6-diaminoheptanedioate => LL-2,6-Diaminoheptanedioate. N-Succinyl-LL-2,6-diaminoheptanedioate + H2O <=> Succinate + LL-2,6-Diaminoheptanedioate (R02734, EC 3.5.1.18). Catalysed by succinyl-diaminopimelate desuccinylase: dapE (MTP13_11445).
8) LL-2,6-Diaminoheptanedioate <=> meso-2,6-Diaminoheptanedioate (R02735, EC 5.1.1.7). Catalysed by diaminopimelate epimerase: dapF (MTP13_15855).
9) meso-2,6-Diaminoheptanedioate => L-Lysine. meso-2,6-Diaminoheptanedioate <=> L-Lysine + CO2 (R00451, EC 4.1.1.20). Catalysed by diaminopimelate decarboxylase: lysA (MTP13_16710).

## Further reactions
* 2-Oxoadipate <=> L-2-Aminoadipate. L-2-Aminoadipate + 2-Oxoglutarate <=> 2-Oxoadipate + L-Glutamate (R01939, EC 2.6.1.39). Catalysed by 2-aminoadipate transaminase: MTP13_04710.
* meso-2,6-Diaminoheptanedioate => UDP-N-acetylmuramoyl-L-alanyl-gamma-D-glutamyl-meso-2,6-diaminopimelate. ATP + UDP-N-acetylmuramoyl-L-alanyl-D-glutamate + meso-2,6-Diaminoheptanedioate <=> ADP + Orthophosphate + UDP-N-acetylmuramoyl-L-alanyl-gamma-D-glutamyl-meso-2,6-diaminopimelate (R02788, EC 6.3.2.13). Catalysed by UDP-N-acetylmuramoyl-L-alanyl-D-glutamate--2,6-diaminopimelate ligase: MTP13_15225.
* UDP-N-acetylmuramoyl-L-alanyl-gamma-D-glutamyl-meso-2,6-diaminopimelate => UDP-N-acetylmuramoyl-L-alanyl-D-glutamyl-6-carboxy-L-lysyl-D-alanyl-D-alanine. ATP + UDP-N-acetylmuramoyl-L-alanyl-gamma-D-glutamyl-meso-2,6-diaminopimelate + D-Alanyl-D-alanine <=> ADP + Orthophosphate + UDP-N-acetylmuramoyl-L-alanyl-D-glutamyl-6-carboxy-L-lysyl-D-alanyl-D-alanine (R04617, EC 6.3.2.10). Catalysed by UDP-N-acetylmuramoyl-tripeptide--D-alanyl-D-alanine ligase: MTP13_15220.
* L-Homoserine <=> L-Aspartate 4-semialdehyde. L-Homoserine + NAD+ <=> L-Aspartate 4-semialdehyde + NADH + H+ (R01773, EC 1.1.1.3). Catalysed by homoserine dehydrogenase: MTP13_16705.
* L-Homoserine <=> L-Aspartate 4-semialdehyde. L-Homoserine + NADP+ <=> L-Aspartate 4-semialdehyde + NADPH + H+ (R01775, EC 1.1.1.3). Catalysed by homoserine dehydrogenase: MTP13_16705.

Name of this pathway: Lysine biosynthesis - Agromyces soli
KEGG pathway asoi00300
Class: Metabolism > Amino acid metabolism

## Modules complete in this genome
* Lysine biosynthesis, succinyl-DAP pathway, aspartate => lysine (M00016)
